Urea degradation in Kribbella antiqua

Class: Nitrogen metabolism. Proteins placed by automatic annotation (unreviewed entries).

Sub-pathway: CO(2) and NH(3) from urea (urease route)
Step 1 of 1: urease (EC 3.5.1.5). Genes: ureC (EV646_108196, A0A4R2IKQ5)
  urea + 2 H2O + H(+) = hydrogencarbonate + 2 NH4(+) [RHEA:20557]
